A KEGG organism pathway
Organism: Altererythrobacter epoxidivorans (Prokaryotes > Bacteria > Alphaproteobacteria > Altererythrobacter)
Genes are placed on KEGG's reference pathway by orthology. The organism may not use every step.

Reactions
  Dolichyl phosphate D-mannose + [Protein]-L-serine => (Man)1 (Ser/Thr)1. Dolichyl phosphate D-mannose + [Protein]-L-serine <=> Dolichyl phosphate + G13027 (R07620, EC 2.4.1.109). Catalysed by dolichyl-phosphate-mannose-protein mannosyltransferase: AMC99_01582.

The pathway described above: Mannose type O-glycan biosynthesis - Altererythrobacter epoxidivorans
KEGG pathway aep00515
Class: Metabolism > Glycan biosynthesis and metabolism

Biosynthesis of mammalian O-mannosyl glycans is initiated by the transfer of mannose from mannose-P-Dol to serine or threonine residue, followed by extensions with N-acetylglucosamine (GlcNAc) and galactose (Gal) to generate core M1, M2 and M3 glycans. Core M1 and M2 glycans can then be further attached by fucose residues, sialic acid terminals and sulfatded glucuroinc acid terminals. Core M3 glycan is involved in the synthesis of alpha-dystroglycan, a heavily glycosylated protein found in muscle and brain tissues. Core M3 glycan contains a tandem repeat of ribitol 5-phosphate (Rbo5P) and -alpha3-GlcA-beta3-Xyl- repeating structures. Defects of genes encoding core glycans and modified core M3 glycans are associated with various congenital diseases, such as muscular dystrophies caused by reduced O-mannosylation of alpha-dystroglycan in skeletal muscles.
